238.47 (emmamglass/ProbioticsAndWomensHealth): Alanine, aspartate and glutamate metabolism
Organism: Elizabethkingia meningoseptica
21 reactions and 38 genes.
The model file names no subsystems; reactions are grouped by the subsystem or pathway that their identifiers have in BiGG, VMH, KEGG or MetaCyc, so a group may be only a fragment of its pathway.
Gene identifiers with a prefix, such as emg:BBD33_01690, appear to be sequence matches in KEGG and can belong to other species.

- 4-Oxobutanoate + H2O + NADP <=> NADPH + Succinate + 2 H+ in the cytosol. Succinate-Semialdehyde Dehydrogenase (Nad(P)+) (EC 1.2.1.16, 1.2.1.79), encoded by emg:BBD33_01690.
- H2O + NAD + 4-Oxobutanoate <=> NADH + Succinate + 2 H+ in the cytosol. Succinate-semialdehyde dehydrogenase (EC 1.2.1.16, 1.2.1.24), encoded by emg:BBD33_01690.
- 2-Oxosuccinamate + H2O <=> NH3 + Oxaloacetate in the cytosol. 2-Oxosuccinamate amidohydrolase (EC 3.5.1.-, 3.5.1.3), encoded by emg:BBD33_03650 or cthm:CFE_0449 or pdc:CDIF630_00615.
- L-Aspartate + 2-Oxoglutarate <=> Oxaloacetate + L-Glutamate in the cytosol. 2-oxoglutarate-glutamate aminotransferase (EC 2.6.1.1), encoded by emg:BBD33_09815 or emg:BBD33_00455 or emg:BBD33_11565.
- H2O + NADP + L-Glutamate <=> NADPH + NH3 + 2-Oxoglutarate + H+ in the cytosol. Glutamate Dehydrogenase 2 (EC 1.4.1.3, 1.4.1.4), encoded by emg:BBD33_02750 or mbj:KQ51_01037 or emg:BBD33_10025 or emg:BBD33_10020.
- 2-Oxoglutaramate + H2O <=> NH3 + 2-Oxoglutarate in the cytosol. 2-Oxoglutaramate amidohydrolase (EC 3.5.1.-, 3.5.1.111, 3.5.1.3), encoded by emg:BBD33_03650 or cthm:CFE_0449 or pdc:CDIF630_00615.
- NADP + 2 L-Glutamate <=> NADPH + 2-Oxoglutarate + L-Glutamine + H+ in the cytosol. GOGAT (EC 1.4.1.13), encoded by emg:BBD33_10025 or emg:BBD33_10020.
- H2O + NAD + L-Glutamate <=> NADH + NH3 + 2-Oxoglutarate + H+ in the cytosol. L-Glutamate:NAD+ oxidoreductase (deaminating) (EC 1.4.1.2, 1.4.1.3, 1.4.1.4), encoded by com:CMT41_08700.
- H2O + L-Glutamine => NH3 + L-Glutamate in the cytosol. GLUN (EC 3.5.1.2, 3.5.1.38, 6.3.5.4), encoded by emg:BBD33_15850 or nad:NCTC11293_05111 or haxi:HAALTHF_04080n or cgv:CGLAU_00220 or emg:BBD33_12315 or emg:BBD33_12320.
- 1-Pyrroline-5-carboxylate + 2 H2O + NADP <=> NADPH + L-Glutamate + H+ in the cytosol. (S)-1-Pyrroline-5-Carboxylate:Nadp+ Oxidoreductase (EC 1.5.1.12), encoded by emg:BBD33_16040 or csg:Cylst_0893.
- 2 H2O + NAD + 1-Pyrroline-5-carboxylate <=> NADH + L-Glutamate + H+ in the cytosol. 1-Pyrroline-5-Carboxylate Dehydrogenase (EC 1.5.1.12), encoded by emg:BBD33_16040 or csg:Cylst_0893.
- L-Glutamine + D-fructose-6-phosphate <=> L-Glutamate + D-Glucosamine phosphate in the cytosol. Glucosamine--Fructose-6-Phosphate Aminotransferase (Isomerizing) (EC 2.6.1.16), encoded by hbv:ABIV_0873 or emg:BBD33_07030 or red:roselon_00100.
- ATP + NH3 + L-Glutamate => ADP + Phosphate + L-Glutamine + H+ in the cytosol. Glutamate-Ammonia Ligase (EC 6.3.1.2), encoded by emg:BBD33_15155.
- H2O + ATP + L-Aspartate + L-Glutamine => PPi + AMP + L-Glutamate + 2 H+ + L-Asparagine in the cytosol. AS (EC 6.3.5.4), encoded by emg:BBD33_15945.
- L-Asparagine + H2O => NH3 + L-Aspartate in the cytosol. ASNN (EC 3.5.1.1, 3.5.1.38), encoded by ftn:FTN_0588 or oan:Oant_0630 or emg:BBD33_07160 or fpj:LA02_1862.
- L-Aspartate <=> D-Aspartate in the cytosol. Aspartate Racemase (EC 5.1.1.13), encoded by emg:BBD33_00245.
- H2O + O2 + L-Aspartate => NH3 + H2O2 + Oxaloacetate in the cytosol. L-ASPARTATE-OXIDASE-RXN (EC 1.4.3.16, 1.4.3.2), encoded by emg:BBD33_04720.
- L-Aspartate <=> NH3 + Fumarate in the cytosol. L-Aspartate ammonia-lyase (EC 3.5.1.38, 4.3.1.1), encoded by emg:BBD33_15525 or nev:NTE_00759.
- L-Argininosuccinate <=> L-Arginine + Fumarate in the cytosol. 2-(Nomega-L-arginino)succinate arginine-lyase (fumarate-forming) (EC 4.3.2.1), encoded by smaf:D781_0293 or emg:BBD33_04450.
- ATP + L-Aspartate + Citrulline => PPi + AMP + 2 H+ + L-Argininosuccinate in the cytosol. ARGSS (EC 6.3.4.5), encoded by emg:BBD33_04420 or smv:SULALF_087.
- H2O + NAD + L-Alanine <=> NADH + NH3 + Pyruvate + H+ in the cytosol. L-Alanine:NAD+ oxidoreductase (deaminating) (EC 1.4.1.1), encoded by emg:BBD33_08705.

Genes: emg:BBD33_09815, emg:BBD33_00455, emg:BBD33_11565, emg:BBD33_01690, emg:BBD33_00245, emg:BBD33_04720, emg:BBD33_02750, mbj:KQ51_01037, emg:BBD33_10025, emg:BBD33_10020, emg:BBD33_03650, cthm:CFE_0449, pdc:CDIF630_00615, emg:BBD33_15525, nev:NTE_00759, emg:BBD33_16040, csg:Cylst_0893, ftn:FTN_0588, oan:Oant_0630, emg:BBD33_07160, fpj:LA02_1862, emg:BBD33_15850, nad:NCTC11293_05111, haxi:HAALTHF_04080n, cgv:CGLAU_00220, emg:BBD33_12315, emg:BBD33_12320, smaf:D781_0293, emg:BBD33_04450, hbv:ABIV_0873, emg:BBD33_07030, red:roselon_00100, emg:BBD33_08705, emg:BBD33_15155, emg:BBD33_04420, smv:SULALF_087, com:CMT41_08700, emg:BBD33_15945